Pathway: Peptidoglycan biosynthesis - Parageobacillus caldoxylosilyticus
KEGG pathway pcal00550
Organism: Parageobacillus caldoxylosilyticus (Prokaryotes > Bacteria > Bacilli > Parageobacillus)
Genes are placed on KEGG's reference pathway by orthology. The organism may not use every step.
Class: Metabolism > Glycan biosynthesis and metabolism

Peptidoglycan is a macromolecule made of long aminosugar strands cross-linked by short peptides. It forms the cell wall in bacteria surrounding the cytoplasmic membrane. The glycan strands are typically comprised of repeating N-acetylglucosamine (GlcNAc) and N-acetylmuramic acid (MurNAc) disaccharides. Each MurNAc is linked to a peptide of three to five amino acid residues. Disaccharide subunits are first assembled on the cytoplasmic side of the bacterial membrane on a polyisoprenoid anchor (lipid I and II). Polymerization of disaccharide subunits by transglycosylases and cross-linking of glycan strands by transpeptidases occur on the other side of the membrane. Bacterial cell wall biosynthesis inhibitors form a major class of antibiotics.

## Reactions
- UDP-N-acetyl-alpha-D-glucosamine => UDP-N-acetyl-3-(1-carboxyvinyl)-D-glucosamine. Phosphoenolpyruvate + UDP-N-acetyl-alpha-D-glucosamine <=> UDP-N-acetyl-3-(1-carboxyvinyl)-D-glucosamine + Orthophosphate (R00660, EC 2.5.1.7). Catalysed by UDP-N-acetylglucosamine 1-carboxyvinyltransferase: murAB (BV455_01911), murAA (BV455_01953).
- UDP-N-acetyl-3-(1-carboxyvinyl)-D-glucosamine => UDP-N-acetylmuramate. UDP-N-acetylmuramate + NAD+ <=> UDP-N-acetyl-3-(1-carboxyvinyl)-D-glucosamine + NADH + H+ (R03191, EC 1.3.1.98). Catalysed by UDP-N-acetylmuramate dehydrogenase: murB_1 (BV455_00743), murB_2 (BV455_00941).
- UDP-N-acetylmuramate => UDP-N-acetylmuramoyl-L-alanine. ATP + UDP-N-acetylmuramate + L-Alanine <=> ADP + Orthophosphate + UDP-N-acetylmuramoyl-L-alanine (R03193, EC 6.3.2.8). Catalysed by UDP-N-acetylmuramate--alanine ligase: murC (BV455_02519).
- UDP-N-acetylmuramoyl-L-alanine => UDP-N-acetylmuramoyl-L-alanyl-D-glutamate. ATP + UDP-N-acetylmuramoyl-L-alanine + D-Glutamate <=> ADP + Orthophosphate + UDP-N-acetylmuramoyl-L-alanyl-D-glutamate (R02783, EC 6.3.2.9). Catalysed by UDP-N-acetylmuramoylalanine--D-glutamate ligase: murD (BV455_00745).
- UDP-N-acetylmuramoyl-L-alanyl-gamma-D-glutamyl-L-lysine + D-Alanyl-D-alanine => UDPMurNAc(oyl-L-Ala-D-gamma-Glu-L-Lys-D-Ala-D-Ala). ATP + UDP-N-acetylmuramoyl-L-alanyl-gamma-D-glutamyl-L-lysine + D-Alanyl-D-alanine <=> ADP + Orthophosphate + UDPMurNAc(oyl-L-Ala-D-gamma-Glu-L-Lys-D-Ala-D-Ala) (R04573, EC 6.3.2.10). Catalysed by UDP-N-acetylmuramoyl-tripeptide--D-alanyl-D-alanine ligase: murF_1 (BV455_01523), murF_2 (BV455_03443), murF_3 (BV455_03444), murF_4 (BV455_03445).
- UDPMurNAc(oyl-L-Ala-D-gamma-Glu-L-Lys-D-Ala-D-Ala) + di-trans,poly-cis-Undecaprenyl phosphate => MurAc(oyl-L-Ala-D-gamma-Glu-L-Lys-D-Ala-D-Ala)-diphospho-undecaprenol. UDPMurNAc(oyl-L-Ala-D-gamma-Glu-L-Lys-D-Ala-D-Ala) + di-trans,poly-cis-Undecaprenyl phosphate <=> UMP + MurAc(oyl-L-Ala-D-gamma-Glu-L-Lys-D-Ala-D-Ala)-diphospho-undecaprenol (R05629, EC 2.7.8.13). Catalysed by phospho-N-acetylmuramoyl-pentapeptide-transferase: mraY (BV455_00746).
- MurAc(oyl-L-Ala-D-gamma-Glu-L-Lys-D-Ala-D-Ala)-diphospho-undecaprenol => Undecaprenyl-diphospho-N-acetylmuramoyl-(N-acetylglucosamine)-L-alanyl-gamma-D-glutamyl-L-lysyl-D-alanyl-D-alanine. MurAc(oyl-L-Ala-D-gamma-Glu-L-Lys-D-Ala-D-Ala)-diphospho-undecaprenol + UDP-N-acetyl-alpha-D-glucosamine <=> Undecaprenyl-diphospho-N-acetylmuramoyl-(N-acetylglucosamine)-L-alanyl-gamma-D-glutamyl-L-lysyl-D-alanyl-D-alanine + UDP (R05662, EC 2.4.1.227). Catalysed by UDP-N-acetylglucosamine--N-acetylmuramyl-(pentapeptide) pyrophosphoryl-undecaprenol N-acetylglucosamine transferase: murG (BV455_01528).
- UDP-N-acetylmuramoyl-L-alanyl-D-glutamate => UDP-N-acetylmuramoyl-L-alanyl-gamma-D-glutamyl-meso-2,6-diaminopimelate. ATP + UDP-N-acetylmuramoyl-L-alanyl-D-glutamate + meso-2,6-Diaminoheptanedioate <=> ADP + Orthophosphate + UDP-N-acetylmuramoyl-L-alanyl-gamma-D-glutamyl-meso-2,6-diaminopimelate (R02788, EC 6.3.2.13). Catalysed by UDP-N-acetylmuramoyl-L-alanyl-D-glutamate--2,6-diaminopimelate ligase: murE (BV455_00748).
- UDP-N-acetylmuramoyl-L-alanyl-gamma-D-glutamyl-meso-2,6-diaminopimelate + D-Alanyl-D-alanine => UDP-N-acetylmuramoyl-L-alanyl-D-glutamyl-6-carboxy-L-lysyl-D-alanyl-D-alanine. ATP + UDP-N-acetylmuramoyl-L-alanyl-gamma-D-glutamyl-meso-2,6-diaminopimelate + D-Alanyl-D-alanine <=> ADP + Orthophosphate + UDP-N-acetylmuramoyl-L-alanyl-D-glutamyl-6-carboxy-L-lysyl-D-alanyl-D-alanine (R04617, EC 6.3.2.10). Catalysed by UDP-N-acetylmuramoyl-tripeptide--D-alanyl-D-alanine ligase: murF_1, murF_2, murF_3, murF_4.
- UDP-N-acetylmuramoyl-L-alanyl-D-glutamyl-6-carboxy-L-lysyl-D-alanyl-D-alanine + di-trans,poly-cis-Undecaprenyl phosphate => Undecaprenyl-diphospho-N-acetylmuramoyl-L-alanyl-D-glutamyl-meso-2,6-diaminopimeloyl-D-alanyl-D-alanine. UDP-N-acetylmuramoyl-L-alanyl-D-glutamyl-6-carboxy-L-lysyl-D-alanyl-D-alanine + di-trans,poly-cis-Undecaprenyl phosphate <=> UMP + Undecaprenyl-diphospho-N-acetylmuramoyl-L-alanyl-D-glutamyl-meso-2,6-diaminopimeloyl-D-alanyl-D-alanine (R05630, EC 2.7.8.13). Catalysed by phospho-N-acetylmuramoyl-pentapeptide-transferase: mraY.
- Undecaprenyl-diphospho-N-acetylmuramoyl-L-alanyl-D-glutamyl-meso-2,6-diaminopimeloyl-D-alanyl-D-alanine => Undecaprenyl-diphospho-N-acetylmuramoyl-(N-acetylglucosamine)-L-alanyl-D-glutamyl-meso-2,6-diaminopimeloyl-D-alanyl-D-alanine. Undecaprenyl-diphospho-N-acetylmuramoyl-L-alanyl-D-glutamyl-meso-2,6-diaminopimeloyl-D-alanyl-D-alanine + UDP-N-acetyl-alpha-D-glucosamine <=> Undecaprenyl-diphospho-N-acetylmuramoyl-(N-acetylglucosamine)-L-alanyl-D-glutamyl-meso-2,6-diaminopimeloyl-D-alanyl-D-alanine + UDP (R05032, EC 2.4.1.227). Catalysed by UDP-N-acetylglucosamine--N-acetylmuramyl-(pentapeptide) pyrophosphoryl-undecaprenol N-acetylglucosamine transferase: murG.
- UDP-N-acetyl-3-(1-carboxyvinyl)-D-glucosamine => UDP-N-acetylmuramate. UDP-N-acetylmuramate + NADP+ <=> UDP-N-acetyl-3-(1-carboxyvinyl)-D-glucosamine + NADPH + H+ (R03192, EC 1.3.1.98). Catalysed by UDP-N-acetylmuramate dehydrogenase: murB_1, murB_2.
- D-Alanine <=> D-Alanyl-D-alanine. ATP + 2 D-Alanine <=> ADP + Orthophosphate + D-Alanyl-D-alanine (R01150, EC 6.3.2.4). Catalysed by D-alanine-D-alanine ligase: ddl (BV455_01524).
- di-trans,poly-cis-Undecaprenol => di-trans,poly-cis-Undecaprenyl phosphate. ATP + di-trans,poly-cis-Undecaprenol <=> ADP + di-trans,poly-cis-Undecaprenyl phosphate (R05626, EC 2.7.1.66). Catalysed by undecaprenol kinase: dgkA (BV455_02849).
- trans,trans-Farnesyl diphosphate => di-trans,poly-cis-Undecaprenyl diphosphate. trans,trans-Farnesyl diphosphate + 8 Isopentenyl diphosphate <=> di-trans,poly-cis-Undecaprenyl diphosphate + 8 Diphosphate (R06447, EC 2.5.1.31). Catalysed by undecaprenyl diphosphate synthase: uppS (BV455_00620).
- di-trans,poly-cis-Undecaprenyl diphosphate => di-trans,poly-cis-Undecaprenyl phosphate. di-trans,poly-cis-Undecaprenyl diphosphate + H2O <=> di-trans,poly-cis-Undecaprenyl phosphate + Orthophosphate (R05627, EC 3.6.1.27). Catalysed by undecaprenyl-diphosphatase: uppP (BV455_01537); undecaprenyl-diphosphatase: BV455_00361.

## Other genes on the map
- ftsW_1 (BV455_00744): peptidoglycan glycosyltransferase [K03588; EC 2.4.99.28]
- ftsW_2 (BV455_00787): peptidoglycan glycosyltransferase [K03588; EC 2.4.99.28]
- pbpF_2 (BV455_02531): penicillin-binding protein 1B [K03693]
- ponA (BV455_03246): Penicillin-binding protein 1A/1B [K05366; EC 2.4.99.28, 3.4.16.4]
- rodA (BV455_00967): peptidoglycan glycosyltransferase [K05837; EC 2.4.99.28]
- dacA (BV455_01770): D-alanyl-D-alanine carboxypeptidase DacA precursor [K07258; EC 3.4.16.4]
- dacF (BV455_03096): D-alanyl-D-alanine carboxypeptidase DacF precursor [K07258; EC 3.4.16.4]
- dacB (BV455_03122): D-alanyl-D-alanine carboxypeptidase DacB precursor [K07258; EC 3.4.16.4]
- vanYB (BV455_00139): D-alanyl-D-alanine carboxypeptidase [K07260; EC 3.4.17.14]
- spoVD (BV455_00749): stage V sporulation protein D (sporulation-specific penicillin-binding protein) [K08384]
- pbpB (BV455_00750): penicillin-binding protein 2B [K08724]
- pbpF_1 (BV455_00105): Penicillin-binding protein 1F [K12555; EC 2.4.99.28, 3.4.16.4]
- pbpG (BV455_01891): Penicillin-binding protein 2D [K21464; EC 2.4.99.28, 3.4.16.4]
- pbpH (BV455_02883): penicillin-binding protein A [K21465]
